Organism: Pseudonocardia sulfidoxydans NBRC 16205. Proteins placed by automatic annotation (unreviewed entries).

Sub-pathway: (R)-pantoate from 3-methyl-2-oxobutanoate
Step 1 of 2: 3-methyl-2-oxobutanoate hydroxymethyltransferase (EC 2.1.2.11). Genes: panB (PSU4_33610, A0A511DIX8)
  (6R)-5,10-methylene-5,6,7,8-tetrahydrofolate + 3-methyl-2-oxobutanoate + H2O = 2-dehydropantoate + (6S)-5,6,7,8-tetrahydrofolate [RHEA:11824]
Step 2 of 2: 2-dehydropantoate 2-reductase (EC 1.1.1.169). Genes: PSU4_05480 (A0A511DD36), PSU4_40560 (A0A511DJY1)
  (R)-pantoate + NADP(+) = 2-dehydropantoate + NADPH + H(+) [RHEA:16233]

Sub-pathway: beta-alanine from L-aspartate
Step 1 of 1: aspartate 1-decarboxylase (EC 4.1.1.11). Genes: panD (PSU4_41190, A0A511DK43), panD (PSU4_47440, A0A511DLV4)
  L-aspartate + H(+) = beta-alanine + CO2 [RHEA:19497]

Sub-pathway: (R)-pantothenate from (R)-pantoate and beta-alanine
Step 1 of 1: pantoate--beta-alanine ligase (AMP-forming) (EC 6.3.2.1). Genes: panC (PSU4_47430, A0A511DLU2)
  (R)-pantoate + beta-alanine + ATP = (R)-pantothenate + AMP + diphosphate + H(+) [RHEA:10912]

Pathway: (R)-pantothenate biosynthesis (cofactor biosynthesis) in Pseudonocardia sulfidoxydans NBRC 16205.
